Glycogen biosynthesis in Cryptococcus amylolentus CBS 6039

Class: Glycan biosynthesis. Proteins placed by automatic annotation (unreviewed entries).

Member: glycogen(starch) synthase (EC 2.4.1.11). Genes: L202_02513 (A0A1E3I144)
  [(1->4)-alpha-D-glucosyl](n) + UDP-alpha-D-glucose = [(1->4)-alpha-D-glucosyl](n+1) + UDP + H(+) [RHEA:18549]
Other members. Genes: L202_02295 (A0A1E3I042)
